One subsystem of Lactobacillus parakefiri strain KR (Tjmoutinho/Lactobacillus), a genome-scale metabolic model of Lentilactobacillus parakefiri: 11 reactions and 16 genes.
The model file names no subsystems; reactions are grouped by the subsystem or pathway that their identifiers have in BiGG, VMH, KEGG or MetaCyc, so a group may be only a fragment of its pathway.

1. Succinate-semialdehyde:NADP+ oxidoreductase, EC 1.2.1.16, 1.2.1.79
   H2O + NADP + 4-Oxobutanoate → NADPH + Succinate + 2 H+  (cytosol)
   Genes: 152332_._5_._peg_._1383

2. N-Acetyl-L-aspartate amidohydrolase, EC 3.5.1.15
   H2O + N-Acetyl-L-aspartate ⇌ Acetate + L-Aspartate  (cytosol)
   Genes: 152332_._5_._peg_._1412

3. L-aspartate:L-glutamine amido-ligase (AMP-forming), EC 6.3.5.4
   H2O + ATP + L-Aspartate + L-Glutamine → PPi + AMP + L-Glutamate + 2 H+ + L-Asparagine  (cytosol)
   Genes: 152332_._5_._peg_._55

4. L-Glutamate:ammonia ligase (ADP-forming), EC 6.3.1.2
   ATP + NH3 + L-Glutamate → ADP + Phosphate + L-Glutamine + H+  (cytosol)
   Genes: 152332_._5_._peg_._1723 or 152332_._5_._peg_._2483

5. L-Aspartate:2-oxoglutarate aminotransferase, EC 2.6.1.1
   2-Oxoglutarate + L-Aspartate ⇌ L-Glutamate + Oxaloacetate  (cytosol)
   Genes: 152332_._5_._peg_._1984 or 152332_._5_._peg_._2085 or 152332_._5_._peg_._2402 or 152332_._5_._peg_._2516 or 152332_._5_._peg_._582 or 152332_._5_._peg_._583

6. L-Asparagine amidohydrolase, EC 3.5.1.1, 3.5.1.38
   H2O + L-Asparagine → NH3 + L-Aspartate  (cytosol)
   Genes: 152332_._5_._peg_._1971

7. L-Citrulline:L-aspartate ligase (AMP-forming), EC 6.3.4.5
   ATP + L-Aspartate + Citrulline ⇌ PPi + AMP + 2 H+ + L-Argininosuccinate  (cytosol)
   Genes: 152332_._5_._peg_._1611

8. 2-(Nomega-L-arginino)succinate arginine-lyase (fumarate-forming), EC 4.3.2.1
   L-Argininosuccinate ⇌ L-Arginine + Fumarate  (cytosol)
   Genes: 152332_._5_._peg_._1612

9. L-Aspartate ammonia-lyase, EC 3.5.1.38, 4.3.1.1
   L-Aspartate ⇌ NH3 + Fumarate  (cytosol)
   Genes: 152332_._5_._peg_._1487

10. Succinate-semialdehyde:NAD+ oxidoreductase, EC 1.2.1.16, 1.2.1.24
   H2O + NAD + 4-Oxobutanoate → NADH + Succinate + 2 H+  (cytosol)
   Genes: 152332_._5_._peg_._1383

11. Carbon-dioxide:ammonia ligase (ADP-forming,carbamate-phosphorylating), EC 6.3.4.16, 6.3.4.16-
   H2O + 2 ATP + CO2 + NH3 ⇌ 2 ADP + Phosphate + 3 H+ + Carbamoylphosphate  (cytosol)
   Genes: 152332_._5_._peg_._2202

Genes: 152332_._5_._peg_._1383, 152332_._5_._peg_._55, 152332_._5_._peg_._1612, 152332_._5_._peg_._1412, 152332_._5_._peg_._1723, 152332_._5_._peg_._2483, 152332_._5_._peg_._2202, 152332_._5_._peg_._1984, 152332_._5_._peg_._2085, 152332_._5_._peg_._2402, 152332_._5_._peg_._2516, 152332_._5_._peg_._582, 152332_._5_._peg_._583, 152332_._5_._peg_._1611, 152332_._5_._peg_._1971, 152332_._5_._peg_._1487

Subsystem: Alanine, aspartate and glutamate metabolism